# Thiamine metabolism - Streptococcus dysgalactiae subsp. equisimilis RE378
KEGG pathway sda00730
Organism: Streptococcus dysgalactiae subsp. equisimilis RE378 (Prokaryotes > Bacteria > Bacilli > Streptococcus)
Derived from the reference map by orthology, which does not show that the pathway is active here.
Class: Metabolism > Metabolism of cofactors and vitamins

Reactions:
- Adenylyl-[sulfur-carrier protein] => Thiocarboxy-[sulfur-carrier protein]. [Enzyme]-S-sulfanylcysteine + Adenylyl-[sulfur-carrier protein] + Reduced acceptor <=> AMP + Thiocarboxy-[sulfur-carrier protein] + [Enzyme]-cysteine + Acceptor (R07461, EC 2.8.1.4). Catalysed by tRNA uracil 4-sulfurtransferase: thiI (GGS_0753).
- Thiamin monophosphate => Thiamine. Thiamin monophosphate + H2O <=> Thiamine + Orthophosphate (R02135, EC 3.1.3.100). Catalysed by ribosome biogenesis GTPase / thiamine phosphate phosphatase: engC (GGS_1771).
- Thiamine => Thiamin diphosphate. ATP + Thiamine <=> AMP + Thiamin diphosphate (R00619, EC 2.7.6.2). Catalysed by thiamine pyrophosphokinase: rpe (GGS_1769).
- Thiamin diphosphate => Thiamin monophosphate. Thiamin diphosphate + H2O <=> Thiamin monophosphate + Orthophosphate (R00615, EC 3.6.1.-). Catalysed by ribosome biogenesis GTPase / thiamine phosphate phosphatase: engC.
- Thiamin diphosphate => Thiamin triphosphate. Thiamin diphosphate + ADP <=> Thiamin triphosphate + AMP (R11319, EC 2.7.4.3). Catalysed by adenylate kinase: adk (GGS_0085).
- [Enzyme]-cysteine + L-Cysteine => [Enzyme]-S-sulfanylcysteine. [Enzyme]-cysteine + L-Cysteine <=> [Enzyme]-S-sulfanylcysteine + L-Alanine (R07460, EC 2.8.1.7). Catalysed by cysteine desulfurase: nifS1 (GGS_0752), nifS2 (GGS_0860).
